A KEGG organism pathway
Organism: Fibrobacter succinogenes (Prokaryotes > Bacteria > Fibrobacterota > Fibrobacter)
The steps and any description are KEGG's general ones. This genome's genes are matched to them by orthology.

[Reaction sequence 1]
(1) L-Serine => O-Acetyl-L-serine. L-Serine + Acetyl-CoA <=> O-Acetyl-L-serine + CoA (R00586, EC 2.3.1.30). Catalysed by serine O-acetyltransferase: Fisuc_0422, Fisuc_0173.
(2) O-Acetyl-L-serine + Hydrogen sulfide => L-Cysteine. O-Acetyl-L-serine + Hydrogen sulfide <=> L-Cysteine + Acetate (R00897, EC 2.5.1.47). Catalysed by cysteine synthase: Fisuc_1072, Fisuc_0494, Fisuc_1080, Fisuc_0623, Fisuc_1091, Fisuc_1095.

[Further reactions]
  Sulfate <=> Adenylyl sulfate. ATP + Sulfate <=> Diphosphate + Adenylyl sulfate (R00529, EC 2.7.7.4). Catalysed by sulfate adenylyltransferase subunit 1: Fisuc_0147; sulfate adenylyltransferase subunit 2: Fisuc_0146.
  3'-Phosphoadenylyl sulfate => Sulfite. Thioredoxin + 3'-Phosphoadenylyl sulfate <=> Thioredoxin disulfide + Sulfite + Adenosine 3',5'-bisphosphate (R02021, EC 1.8.4.8). Catalysed by phosphoadenosine phosphosulfate reductase: Fisuc_1665.
  Sulfite <=> Hydrogen sulfide. Hydrogen sulfide + 3 NADP+ + 3 H2O <=> Sulfite + 3 NADPH + 3 H+ (R00858, EC 1.8.1.2). Catalysed by anaerobic sulfite reductase subunit C: Fisuc_0143.
  Adenylyl sulfate <=> Sulfite. AMP + Sulfite + FAD <=> Adenylyl sulfate + FADH2 (R08553, EC 1.8.99.2). Catalysed by adenylylsulfate reductase, subunit A: Fisuc_0144; adenylylsulfate reductase, subunit B: Fisuc_0145.
  3'-Phosphoadenylyl sulfate => Adenylyl sulfate. 3'-Phosphoadenylyl sulfate + H2O <=> Adenylyl sulfate + Orthophosphate (R00508, EC 3.1.3.7). Catalysed by bifunctional oligoribonuclease and PAP phosphatase NrnA: Fisuc_0231.
  Sulfite <=> Hydrogen sulfide. Sulfite + 3 NADH + 3 H+ <=> Hydrogen sulfide + 3 NAD+ + 3 H2O (R10146). Catalysed by anaerobic sulfite reductase subunit C: Fisuc_0143.
  L-Homoserine => O-Succinyl-L-homoserine. Succinyl-CoA + L-Homoserine <=> CoA + O-Succinyl-L-homoserine (R01777, EC 2.3.1.46). Catalysed by homoserine O-acetyltransferase/O-succinyltransferase: Fisuc_3113.

[Other genes on the map]
  Fisuc_0149: sulfate ABC transporter, periplasmic sulfate-binding protein [K23163]
  Fisuc_0161: sulfate ABC transporter, periplasmic sulfate-binding protein [K23163]
  Fisuc_0150: sulfate ABC transporter, inner membrane subunit CysT [K02046]
  Fisuc_0151: sulfate ABC transporter, inner membrane subunit CysW [K02047]
  Fisuc_0152: sulfate ABC transporter, ATPase subunit [K02045; EC 7.3.2.3]
  Fisuc_1093: ABC-type nitrate/sulfonate/bicarbonate transport systems periplasmic components-like protein [K15553]
  Fisuc_1094: ABC-type nitrate/sulfonate/bicarbonate transport systems periplasmic components-like protein [K15553]
  Fisuc_1096: binding-protein-dependent transport systems inner membrane component [K15554]
  Fisuc_1097: ABC transporter related protein [K15555; EC 7.6.2.14]

Name of this pathway: Sulfur metabolism - Fibrobacter succinogenes
KEGG pathway fsu00920
Class: Metabolism > Energy metabolism

[Modules complete in this genome]
  Cysteine biosynthesis, serine => cysteine (M00021)
